# Proteasome - Methanogenium sp. S4BF
KEGG pathway mesb03050
Organism: Methanogenium sp. S4BF (Prokaryotes > Archaea > Methanobacteriota > Methanogenium)
Derived from the reference map by orthology, which does not show that the pathway is active here.
Class: Genetic Information Processing > Folding, sorting and degradation

## Genes
  L1S32_03340: proteasome-activating nucleotidase [K03420]
  L1S32_03350: proteasome-activating nucleotidase [K03420]
  psmA (L1S32_05350): archaeal proteasome endopeptidase complex subunit alpha [K03432; EC 3.4.25.1]
  psmB (L1S32_03920): archaeal proteasome endopeptidase complex subunit beta [K03433; EC 3.4.25.1]
